Pathway: Aminoacyl-tRNA biosynthesis - Candidatus Hoaglandella endobia
KEGG pathway hed00970
Organism: Candidatus Hoaglandella endobia (Prokaryotes > Bacteria > Enterobacteria > Hoaglandella)
Derived from the reference map by orthology, which does not show that the pathway is active here.
Class: Genetic Information Processing > Translation

## Reactions
- L-Tyrosine => L-Tyrosyl-tRNA(Tyr). ATP + L-Tyrosine + tRNA(Tyr) <=> AMP + Diphosphate + L-Tyrosyl-tRNA(Tyr) (R02918, EC 6.1.1.1). Catalysed by tyrosyl-tRNA synthetase: tyrS (TPER_HE00185).
- L-Alanine => L-Alanyl-tRNA. ATP + L-Alanine + tRNA(Ala) <=> AMP + Diphosphate + L-Alanyl-tRNA (R03038, EC 6.1.1.7). Catalysed by alanyl-tRNA synthetase: alaS (TPER_HE00110).
- L-Arginine => L-Arginyl-tRNA(Arg). ATP + L-Arginine + tRNA(Arg) <=> AMP + Diphosphate + L-Arginyl-tRNA(Arg) (R03646, EC 6.1.1.19). Catalysed by arginyl-tRNA synthetase: argS (TPER_HE00503).
- L-Asparagine => L-Asparaginyl-tRNA(Asn). ATP + L-Asparagine + tRNA(Asn) <=> AMP + Diphosphate + L-Asparaginyl-tRNA(Asn) (R03648, EC 6.1.1.22). Catalysed by asparaginyl-tRNA synthetase: asnS (TPER_HE00536).
- L-Cysteine => L-Cysteinyl-tRNA(Cys). ATP + L-Cysteine + tRNA(Cys) <=> AMP + Diphosphate + L-Cysteinyl-tRNA(Cys) (R03650, EC 6.1.1.16). Catalysed by cysteinyl-tRNA synthetase: cysS (TPER_HE00431).
- L-Glutamine => Glutaminyl-tRNA. ATP + L-Glutamine + tRNA(Gln) <=> AMP + Diphosphate + Glutaminyl-tRNA (R03652, EC 6.1.1.18). Catalysed by glutaminyl-tRNA synthetase: glnS (TPER_HE00062).
- Glycine => Glycyl-tRNA(Gly). ATP + Glycine + tRNA(Gly) <=> AMP + Diphosphate + Glycyl-tRNA(Gly) (R03654, EC 6.1.1.14). Catalysed by glycyl-tRNA synthetase alpha chain: glyQ (TPER_HE00499); glycyl-tRNA synthetase beta chain: glyS (TPER_HE00500).
- L-Histidine => L-Histidyl-tRNA(His). ATP + L-Histidine + tRNA(His) <=> AMP + Diphosphate + L-Histidyl-tRNA(His) (R03655, EC 6.1.1.21). Catalysed by histidyl-tRNA synthetase: hisS (TPER_HE00572).
- L-Isoleucine => L-Isoleucyl-tRNA(Ile). ATP + L-Isoleucine + tRNA(Ile) <=> AMP + Diphosphate + L-Isoleucyl-tRNA(Ile) (R03656, EC 6.1.1.5). Catalysed by isoleucyl-tRNA synthetase: ileS (TPER_HE00412).
- L-Leucine => L-Leucyl-tRNA. ATP + L-Leucine + tRNA(Leu) <=> AMP + Diphosphate + L-Leucyl-tRNA (R03657, EC 6.1.1.4). Catalysed by leucyl-tRNA synthetase: leuS (TPER_HE00399).
- L-Lysine => L-Lysyl-tRNA. ATP + L-Lysine + tRNA(Lys) <=> AMP + Diphosphate + L-Lysyl-tRNA (R03658, EC 6.1.1.6). Catalysed by lysyl-tRNA synthetase, class II: lysS (TPER_HE00421).
- L-Methionine => L-Methionyl-tRNA. ATP + L-Methionine + tRNA(Met) <=> AMP + Diphosphate + L-Methionyl-tRNA (R03659, EC 6.1.1.10). Catalysed by methionyl-tRNA synthetase: metG (TPER_HE00451).
- L-Methionyl-tRNA + 10-Formyltetrahydrofolate <=> Tetrahydrofolate + N-Formylmethionyl-tRNA (R03940, EC 2.1.2.9). Catalysed by methionyl-tRNA formyltransferase: fmt (TPER_HE00387).
- L-Phenylalanine => L-Phenylalanyl-tRNA(Phe). ATP + L-Phenylalanine + tRNA(Phe) <=> AMP + Diphosphate + L-Phenylalanyl-tRNA(Phe) (R03660, EC 6.1.1.20). Catalysed by phenylalanyl-tRNA synthetase alpha chain: pheS (TPER_HE00228); phenylalanyl-tRNA synthetase beta chain: pheT (TPER_HE00229).
- L-Proline => L-Prolyl-tRNA(Pro). ATP + L-Proline + tRNA(Pro) <=> AMP + Diphosphate + L-Prolyl-tRNA(Pro) (R03661, EC 6.1.1.15). Catalysed by prolyl-tRNA synthetase: proS (TPER_HE00001_II).
- L-Serine => L-Seryl-tRNA(Ser). ATP + L-Serine + tRNA(Ser) <=> AMP + Diphosphate + L-Seryl-tRNA(Ser) (R03662, EC 6.1.1.11). Catalysed by seryl-tRNA synthetase: serS (TPER_HE00243).
- L-Threonine => L-Threonyl-tRNA(Thr). ATP + L-Threonine + tRNA(Thr) <=> AMP + Diphosphate + L-Threonyl-tRNA(Thr) (R03663, EC 6.1.1.3). Catalysed by threonyl-tRNA synthetase: thrS (TPER_HE00224).
- L-Tryptophan => L-Tryptophanyl-tRNA(Trp). ATP + L-Tryptophan + tRNA(Trp) <=> AMP + Diphosphate + L-Tryptophanyl-tRNA(Trp) (R03664, EC 6.1.1.2). Catalysed by tryptophanyl-tRNA synthetase: trpS (TPER_HE00446).
- L-Valine => L-Valyl-tRNA(Val). ATP + L-Valine + tRNA(Val) <=> AMP + Diphosphate + L-Valyl-tRNA(Val) (R03665, EC 6.1.1.9). Catalysed by valyl-tRNA synthetase: valS (TPER_HE00309).
- L-Aspartate => L-Aspartyl-tRNA(Asp). tRNA(Asp) + L-Aspartate + ATP <=> L-Aspartyl-tRNA(Asp) + Diphosphate + AMP (R05577, EC 6.1.1.12). Catalysed by aspartyl-tRNA synthetase: aspS (TPER_HE00050).
- L-Glutamate => L-Glutamyl-tRNA(Glu). tRNA(Glu) + L-Glutamate + ATP <=> L-Glutamyl-tRNA(Glu) + Diphosphate + AMP (R05578, EC 6.1.1.17). Catalysed by glutamyl-tRNA synthetase: gltX (TPER_HE00189).
- L-Serine => L-Seryl-tRNA(Sec). ATP + L-Serine + tRNA(Sec) <=> AMP + Diphosphate + L-Seryl-tRNA(Sec) (R08218, EC 6.1.1.11). Catalysed by seryl-tRNA synthetase: serS.

## Other genes on the map
- TPER_HE00190: tRNA-Ala [K14218]
- TPER_HE00565: tRNA-Ala [K14218]
- TPER_HE00108: tRNA-Arg [K14219]
- TPER_HE00201: tRNA-Arg [K14219]
- TPER_HE00429: tRNA-Arg [K14219]
- TPER_HE00262: tRNA-Arg [K14219]
- TPER_HE00295: tRNA-Asn [K14220]
- TPER_HE00020: tRNA-Asp [K14221]
- TPER_HE00009: tRNA-Cys [K14222]
- TPER_HE00552: tRNA-Gln [K14223]
- TPER_HE00550: tRNA-Gln [K14223]
- TPER_HE00025: tRNA-Glu [K14224]
- TPER_HE00327: tRNA-Gly [K14225]
- TPER_HE00471: tRNA-Gly [K14225]
- TPER_HE00200: tRNA-His [K14226]
- TPER_HE00564: tRNA-Ile [K14227]
- TPER_HE00549: tRNA-Leu [K14228]
- TPER_HE00008: tRNA-Leu [K14228]
- TPER_HE00092: tRNA-Leu [K14228]
- TPER_HE00199: tRNA-Ser [K14228]
- TPER_HE00450: tRNA-Leu [K14228]
- TPER_HE00187: tRNA-Lys [K14229]
- TPER_HE00205: tRNA-Lys [K14229]
- TPER_HE00324: tRNA-Met [K14230]
- TPER_HE00420: tRNA-Met [K14230]
- TPER_HE00551: tRNA-Met [K14230]
- TPER_HE00518: tRNA-Phe [K14231]
- TPER_HE00195: tRNA-Pro [K14232]
- TPER_HE00198: tRNA-Pro [K14232]
- TPER_HE00319: tRNA-Pro [K14232]
- TPER_HE00109: tRNA-Ser [K14233]
- TPER_HE00358: tRNA-Ser [K14233]
- TPER_HE00121: tRNA-Ser [K14233]
- TPER_HE00169: tRNA-Ser [K14233]
- TPER_HE00161: tRNA-Thr [K14234]
- TPER_HE00326: tRNA-Thr [K14234]
- TPER_HE00329: tRNA-Thr [K14234]
- TPER_HE00389: tRNA-Trp [K14235]
- TPER_HE00328: tRNA-Tyr [K14236]
- TPER_HE00239: tRNA-Val [K14237]
- TPER_HE00188: tRNA-Val [K14237]
